Solanum_lycopersicum_SEED_model (samseaver/Plant_Metabolomics_Chapter): Arginine and proline metabolism
Organism: Solanum lycopersicum
25 reactions and 18 genes.
The model file names no subsystems; reactions are grouped by the subsystem or pathway that their identifiers have in BiGG, VMH, KEGG or MetaCyc, so a group may be only a fragment of its pathway.

- ATP + L-Glutamate <-> ADP + L-Glutamyl 5-phosphate in the cytosol_0. ATP:L-glutamate 5-phosphotransferase (EC 2.7.2.11), encoded by Solyc08g043170.2.1 or Solyc06g019170.2.1.
- NADP + Phosphate + L-Glutamate5-semialdehyde <-> NADPH + H+ + L-Glutamyl 5-phosphate in the cytosol_0. L glutamate 5 semialdehyde NADP plus 5 oxidoreductase phosphorylating (EC 1.2.1.41), encoded by Solyc08g043170.2.1 or Solyc06g019170.2.1.
- H2O + L-Arginine -> Ornithine + Urea in the stroma_0. L-Arginine amidinohydrolase (EC 3.5.3.1), encoded by Solyc01g091160.2.1 or Solyc01g091170.2.1.
- Ornithine + Carbamoylphosphate <-> Phosphate + H+ + Citrulline in the stroma_0. Carbamoyl-phosphate:L-ornithine carbamoyltransferase (EC 2.1.3.3), encoded by Solyc12g089210.1.1 or Solyc04g080610.2.1.
- L-Glutamate + N-Acetylornithine <-> Ornithine + N-Acetyl-L-glutamate in the stroma_0. N2-Acetyl-L-ornithine:L-glutamate N-acetyltransferase (EC 2.3.1.35), encoded by Solyc09g010420.2.1.
- ATP + N-Acetyl-L-glutamate <-> ADP + n-acetylglutamyl-phosphate in the stroma_0. ATP:N-acetyl-L-glutamate 5-phosphotransferase (EC 2.7.2.8), encoded by Solyc11g005620.1.1.
- NADP + Phosphate + 2-Acetamido-5-oxopentanoate <-> NADPH + H+ + n-acetylglutamyl-phosphate in the stroma_0. N acetyl L glutamate 5 semialdehyde NADP plus 5 oxidoreductase phosphrylating d0 (EC 1.2.1.38), encoded by Solyc01g108660.2.1.
- H2O + L-Arginine -> Ornithine + Urea in the mitochondria_0. L-Arginine amidinohydrolase (EC 3.5.3.1), encoded by Solyc01g091160.2.1 or Solyc01g091170.2.1.
- 2-Oxoglutarate + Ornithine <-> L-Glutamate + L-Glutamate5-semialdehyde in the mitochondria_0. Ornithine oxo glutarate aminotransferase m0 (EC 2.6.1.13), encoded by Solyc08g048450.2.1.
- L-Glutamate5-semialdehyde -> H2O + H+ + 1-Pyrroline-5-carboxylate in the mitochondria_0. L-glutamate 5-semialdehyde dehydratase (spontaneous), encoded by unknown gene.
- H2O + N-Acetylornithine <-> Acetate + Ornithine in the cytosol_0. N2-Acetyl-L-ornithine amidohydrolase (EC 3.5.1.14, 3.5.1.16), encoded by Solyc08g076990.2.1 or Solyc08g076980.2.1 or Solyc08g076970.2.1.
- NAD + L-Proline <-> NADH + 2 H+ + 1-Pyrroline-5-carboxylate in the cytosol_0. L-Proline:NAD+ 5-oxidoreductase (EC 1.5.1.2), encoded by Solyc02g068640.2.1.
- NADP + L-Proline <-> NADPH + 2 H+ + 1-Pyrroline-5-carboxylate in the cytosol_0. L-Proline:NADP+ 5-oxidoreductase (EC 1.5.1.2), encoded by Solyc02g068640.2.1.
- NAD + L-Proline <-> NADH + 2 H+ + 1-Pyrroline-5-carboxylate in the stroma_0. L-Proline:NAD+ 5-oxidoreductase (EC 1.5.1.2), encoded by Solyc02g068640.2.1.
- NADP + L-Proline <-> NADPH + 2 H+ + 1-Pyrroline-5-carboxylate in the stroma_0. L-Proline:NADP+ 5-oxidoreductase (EC 1.5.1.2), encoded by Solyc02g068640.2.1.
- 2-Oxoglutarate + N-Acetylornithine <-> L-Glutamate + 2-Acetamido-5-oxopentanoate in the stroma_0. N2-Acetyl-L-ornithine:2-oxoglutarate aminotransferase (EC 2.6.1.11), encoded by Solyc08g080370.2.1.
- ATP + L-Glutamate <-> ADP + L-Glutamyl 5-phosphate in the stroma_0. ATP:L-glutamate 5-phosphotransferase (EC 2.7.2.11), encoded by Solyc08g043170.2.1 or Solyc06g019170.2.1.
- NADP + Phosphate + L-Glutamate5-semialdehyde <-> NADPH + H+ + L-Glutamyl 5-phosphate in the stroma_0. L glutamate 5 semialdehyde NADP plus 5 oxidoreductase phosphorylating d0 (EC 1.2.1.41), encoded by Solyc08g043170.2.1 or Solyc06g019170.2.1.
- Acetyl-CoA + L-Glutamate -> CoA + H+ + N-Acetyl-L-glutamate in the stroma_0. Acetyl-CoA:L-glutamate N-acetyltransferase (EC 2.3.1.1), encoded by Solyc03g043950.2.1 or Solyc02g092260.2.1 or Solyc09g010420.2.1.
- L-Glutamate5-semialdehyde -> H2O + H+ + 1-Pyrroline-5-carboxylate in the cytosol_0. L-glutamate 5-semialdehyde dehydratase (spontaneous), encoded by unknown gene.
- L-Glutamate5-semialdehyde -> H2O + H+ + 1-Pyrroline-5-carboxylate in the stroma_0. L-glutamate 5-semialdehyde dehydratase (spontaneous), encoded by unknown gene.
- L-Glutamate5-semialdehyde -> H2O + H+ + 1-Pyrroline-5-carboxylate in the vacuole_0. L-glutamate 5-semialdehyde dehydratase (spontaneous), encoded by unknown gene.
- L-Glutamate5-semialdehyde -> H2O + H+ + 1-Pyrroline-5-carboxylate in the peroxisome_0. L-glutamate 5-semialdehyde dehydratase (spontaneous), encoded by unknown gene.
- 3 NADPH + 4 O2 + 2 L-Arginine + H+ -> 4 H2O + 3 NADP + 2 Citrulline + 2 NO in the stroma_0. L-Arginine,NADPH:oxygen oxidoreductase (nitric-oxide-forming) (EC 1.14.13.39), encoded by Solyc03g093240.2.1.
- 3 NADPH + 4 O2 + 2 L-Arginine + H+ -> 4 H2O + 3 NADP + 2 Citrulline + 2 NO in the mitochondria_0. L-Arginine,NADPH:oxygen oxidoreductase (nitric-oxide-forming) (EC 1.14.13.39), encoded by Solyc03g093240.2.1.

Genes: Solyc08g043170.2.1, Solyc06g019170.2.1, Solyc03g043950.2.1, Solyc02g092260.2.1, Solyc09g010420.2.1, Solyc01g091160.2.1, Solyc01g091170.2.1, Solyc08g076990.2.1, Solyc08g076980.2.1, Solyc08g076970.2.1, Solyc02g068640.2.1, Solyc12g089210.1.1, Solyc04g080610.2.1, Solyc08g080370.2.1, Solyc11g005620.1.1, Solyc01g108660.2.1, Solyc03g093240.2.1, Solyc08g048450.2.1